Pathway: Fatty acid degradation - Bdellovibrio bacteriovorus Tiberius
KEGG pathway bbat00071
Organism: Bdellovibrio bacteriovorus Tiberius (Prokaryotes > Bacteria > Bdellovibrionota > Bdellovibrio)
Genes are placed on KEGG's reference pathway by orthology. The organism may not use every step.
Class: Metabolism > Lipid metabolism

## beta-Oxidation (module M00087, complete in this genome)
(1) Palmitoyl-CoA => trans-Hexadec-2-enoyl-CoA. Palmitoyl-CoA + FAD <=> trans-Hexadec-2-enoyl-CoA + FADH2 (R01279, EC 1.3.99.-). Catalysed by acyl-CoA dehydrogenase: fadE (Bdt_2138).
(2) trans-Hexadec-2-enoyl-CoA <=> (S)-3-Hydroxyhexadecanoyl-CoA. (S)-3-Hydroxyhexadecanoyl-CoA <=> trans-Hexadec-2-enoyl-CoA + H2O (R04738, EC 4.2.1.17). Catalysed by 3-hydroxyacyl-CoA dehydrogenase / enoyl-CoA hydratase / 3-hydroxybutyryl-CoA epimerase: Bdt_1811.
(3) (S)-3-Hydroxyhexadecanoyl-CoA <=> 3-Oxopalmitoyl-CoA. (S)-3-Hydroxyhexadecanoyl-CoA + NAD+ <=> 3-Oxopalmitoyl-CoA + NADH + H+ (R04737, EC 1.1.1.35). Catalysed by 3-hydroxyacyl-CoA dehydrogenase / enoyl-CoA hydratase / 3-hydroxybutyryl-CoA epimerase: Bdt_1811.
(4) 3-Oxopalmitoyl-CoA <=> Tetradecanoyl-CoA + Acetyl-CoA. Tetradecanoyl-CoA + Acetyl-CoA <=> CoA + 3-Oxopalmitoyl-CoA (R03991, EC 2.3.1.16). Catalysed by acetyl-CoA acyltransferase: Bdt_1810.
(5) Tetradecanoyl-CoA => trans-Tetradec-2-enoyl-CoA. Tetradecanoyl-CoA + FAD <=> trans-Tetradec-2-enoyl-CoA + FADH2 (R03990, EC 1.3.99.-). Catalysed by acyl-CoA dehydrogenase: fadE.
(6) trans-Tetradec-2-enoyl-CoA <=> (S)-3-Hydroxytetradecanoyl-CoA. (S)-3-Hydroxytetradecanoyl-CoA <=> trans-Tetradec-2-enoyl-CoA + H2O (R04740, EC 4.2.1.17). Catalysed by 3-hydroxyacyl-CoA dehydrogenase / enoyl-CoA hydratase / 3-hydroxybutyryl-CoA epimerase: Bdt_1811.
(7) (S)-3-Hydroxytetradecanoyl-CoA <=> 3-Oxotetradecanoyl-CoA. (S)-3-Hydroxytetradecanoyl-CoA + NAD+ <=> 3-Oxotetradecanoyl-CoA + NADH (R04739, EC 1.1.1.35). Catalysed by 3-hydroxyacyl-CoA dehydrogenase / enoyl-CoA hydratase / 3-hydroxybutyryl-CoA epimerase: Bdt_1811.
(8) 3-Oxotetradecanoyl-CoA <=> Lauroyl-CoA + Acetyl-CoA. Lauroyl-CoA + Acetyl-CoA <=> CoA + 3-Oxotetradecanoyl-CoA (R03858, EC 2.3.1.16). Catalysed by acetyl-CoA acyltransferase: Bdt_1810.
(9) Lauroyl-CoA => 2-trans-Dodecenoyl-CoA. Lauroyl-CoA + FAD <=> 2-trans-Dodecenoyl-CoA + FADH2 (R03857, EC 1.3.99.-). Catalysed by acyl-CoA dehydrogenase: fadE.
(10) 2-trans-Dodecenoyl-CoA <=> (S)-3-Hydroxydodecanoyl-CoA. (S)-3-Hydroxydodecanoyl-CoA <=> 2-trans-Dodecenoyl-CoA + H2O (R04170, EC 4.2.1.17). Catalysed by 3-hydroxyacyl-CoA dehydrogenase / enoyl-CoA hydratase / 3-hydroxybutyryl-CoA epimerase: Bdt_1811.
(11) (S)-3-Hydroxydodecanoyl-CoA <=> 3-Oxododecanoyl-CoA. (S)-3-Hydroxydodecanoyl-CoA + NAD+ <=> 3-Oxododecanoyl-CoA + NADH + H+ (R04741, EC 1.1.1.35). Catalysed by 3-hydroxyacyl-CoA dehydrogenase / enoyl-CoA hydratase / 3-hydroxybutyryl-CoA epimerase: Bdt_1811.
(12) 3-Oxododecanoyl-CoA <=> Decanoyl-CoA + Acetyl-CoA. Decanoyl-CoA + Acetyl-CoA <=> CoA + 3-Oxododecanoyl-CoA (R04742, EC 2.3.1.16). Catalysed by acetyl-CoA acyltransferase: Bdt_1810.
(13) Decanoyl-CoA => trans-Dec-2-enoyl-CoA. Decanoyl-CoA + FAD <=> trans-Dec-2-enoyl-CoA + FADH2 (R04754, EC 1.3.99.-). Catalysed by acyl-CoA dehydrogenase: fadE.
(14) trans-Dec-2-enoyl-CoA <=> (S)-Hydroxydecanoyl-CoA. (S)-Hydroxydecanoyl-CoA <=> trans-Dec-2-enoyl-CoA + H2O (R04744, EC 4.2.1.17). Catalysed by 3-hydroxyacyl-CoA dehydrogenase / enoyl-CoA hydratase / 3-hydroxybutyryl-CoA epimerase: Bdt_1811.
(15) (S)-Hydroxydecanoyl-CoA <=> 3-Oxodecanoyl-CoA. Reaction R04743. No gene is listed for this step.
(16) 3-Oxodecanoyl-CoA <=> Octanoyl-CoA + Acetyl-CoA. Octanoyl-CoA + Acetyl-CoA <=> CoA + 3-Oxodecanoyl-CoA (R03778, EC 2.3.1.16). Catalysed by acetyl-CoA acyltransferase: Bdt_1810.
(17) Octanoyl-CoA => trans-Oct-2-enoyl-CoA. Octanoyl-CoA + FAD <=> trans-Oct-2-enoyl-CoA + FADH2 (R03777, EC 1.3.99.-). Catalysed by acyl-CoA dehydrogenase: fadE.
(18) trans-Oct-2-enoyl-CoA <=> (S)-3-Hydroxyoctanoyl-CoA. (S)-3-Hydroxyoctanoyl-CoA <=> trans-Oct-2-enoyl-CoA + H2O (R04746, EC 4.2.1.17). Catalysed by 3-hydroxyacyl-CoA dehydrogenase / enoyl-CoA hydratase / 3-hydroxybutyryl-CoA epimerase: Bdt_1811.
(19) (S)-3-Hydroxyoctanoyl-CoA <=> 3-Oxooctanoyl-CoA. (S)-3-Hydroxyoctanoyl-CoA + NAD+ <=> 3-Oxooctanoyl-CoA + NADH + H+ (R04745, EC 1.1.1.35). Catalysed by 3-hydroxyacyl-CoA dehydrogenase / enoyl-CoA hydratase / 3-hydroxybutyryl-CoA epimerase: Bdt_1811.
(20) 3-Oxooctanoyl-CoA <=> Hexanoyl-CoA + Acetyl-CoA. Hexanoyl-CoA + Acetyl-CoA <=> CoA + 3-Oxooctanoyl-CoA (R04747, EC 2.3.1.16). Catalysed by acetyl-CoA acyltransferase: Bdt_1810.
(21) Hexanoyl-CoA => trans-Hex-2-enoyl-CoA. Hexanoyl-CoA + FAD <=> trans-Hex-2-enoyl-CoA + FADH2 (R04751, EC 1.3.99.-). Catalysed by acyl-CoA dehydrogenase: fadE.
(22) trans-Hex-2-enoyl-CoA <=> (S)-Hydroxyhexanoyl-CoA. (S)-Hydroxyhexanoyl-CoA <=> trans-Hex-2-enoyl-CoA + H2O (R04749, EC 4.2.1.17). Catalysed by 3-hydroxyacyl-CoA dehydrogenase / enoyl-CoA hydratase / 3-hydroxybutyryl-CoA epimerase: Bdt_1811.
(23) (S)-Hydroxyhexanoyl-CoA <=> 3-Oxohexanoyl-CoA. (S)-Hydroxyhexanoyl-CoA + NAD+ <=> 3-Oxohexanoyl-CoA + NADH + H+ (R04748, EC 1.1.1.35). Catalysed by 3-hydroxyacyl-CoA dehydrogenase / enoyl-CoA hydratase / 3-hydroxybutyryl-CoA epimerase: Bdt_1811.
(24) 3-Oxohexanoyl-CoA <=> Butanoyl-CoA + Acetyl-CoA. Acetyl-CoA + Butanoyl-CoA <=> CoA + 3-Oxohexanoyl-CoA (R01177, EC 2.3.1.16, 2.3.1.9). Catalysed by acetyl-CoA C-acetyltransferase: Bdt_2033, Bdt_2056; acetyl-CoA acyltransferase: Bdt_1810.
(25) Butanoyl-CoA => Crotonoyl-CoA. Butanoyl-CoA + FAD <=> FADH2 + Crotonoyl-CoA (R01175, EC 1.3.99.-). Catalysed by acyl-CoA dehydrogenase: fadE.
(26) Crotonoyl-CoA <=> (S)-3-Hydroxybutanoyl-CoA. (S)-3-Hydroxybutanoyl-CoA <=> Crotonoyl-CoA + H2O (R03026, EC 4.2.1.17). Catalysed by 3-hydroxyacyl-CoA dehydrogenase / enoyl-CoA hydratase / 3-hydroxybutyryl-CoA epimerase: Bdt_1811.
(27) (S)-3-Hydroxybutanoyl-CoA <=> Acetoacetyl-CoA. (S)-3-Hydroxybutanoyl-CoA + NAD+ <=> Acetoacetyl-CoA + NADH + H+ (R01975, EC 1.1.1.35). Catalysed by 3-hydroxyacyl-CoA dehydrogenase / enoyl-CoA hydratase / 3-hydroxybutyryl-CoA epimerase: Bdt_1811.
(28) Acetoacetyl-CoA <=> Acetyl-CoA. 2 Acetyl-CoA <=> CoA + Acetoacetyl-CoA (R00238, EC 2.3.1.16, 2.3.1.9). Catalysed by acetyl-CoA C-acetyltransferase: Bdt_2033, Bdt_2056; acetyl-CoA acyltransferase: Bdt_1810.

## Further reactions
Hexadecanoic acid <=> Palmitoyl-CoA. ATP + Hexadecanoic acid + CoA <=> AMP + Palmitoyl-CoA + Diphosphate (R01280, EC 6.2.1.3). Catalysed by long-chain-fatty-acid---CoA ligase: fadD (Bdt_1780), Bdt_3079.
(S)-3-Hydroxybutanoyl-CoA <=> (R)-3-Hydroxybutanoyl-CoA (R03276, EC 5.1.2.3). Catalysed by 3-hydroxyacyl-CoA dehydrogenase / enoyl-CoA hydratase / 3-hydroxybutyryl-CoA epimerase: Bdt_1811.
Primary alcohol <=> Aldehyde. Primary alcohol + NAD+ <=> Aldehyde + NADH + H+ (R00623, EC 1.1.1.1). Catalysed by S-(hydroxymethyl)glutathione dehydrogenase / alcohol dehydrogenase: adhC (Bdt_0860); alcohol dehydrogenase, propanol-preferring: adh (Bdt_2744).
Aldehyde <=> Fatty acid. Aldehyde + NAD+ + H2O <=> Fatty acid + NADH + H+ (R00631, EC 1.2.1.3). Catalysed by aldehyde dehydrogenase (NAD+): aldH (Bdt_2221).

## Modules complete in this genome
beta-Oxidation, acyl-CoA synthesis (M00086)
beta-Oxidation (M00087)
